A KEGG organism pathway
Organism: Bifidobacterium coryneforme (Prokaryotes > Bacteria > Actinomycetota > Bifidobacterium)
Genes are placed on KEGG's reference pathway by orthology. The organism may not use every step.

[Genes]
  BCOR_1287: endonuclease III [K10773; EC 3.2.2.-, 4.2.99.18]
  BCOR_0929: uracil-DNA glycosylase [K03648; EC 3.2.2.27]
  BCOR_0344: A/G-specific adenine DNA glycosylase [K03575; EC 3.2.2.31]
  BCOR_0703: DNA-3-methyladenine glycosylase I [K01246; EC 3.2.2.20]
  BCOR_1060: exodeoxyribonuclease III [K01142; EC 3.1.11.2]
  BCOR_0906: LigA NAD-dependent DNA ligase [K01972; EC 6.5.1.2]

This pathway is Base excision repair - Bifidobacterium coryneforme.
KEGG pathway bcor03410
Class: Genetic Information Processing > Replication and repair
